EMBL GEMs Acidimicrobium ferrooxidans DSM 10331: Lipids
Organism: Acidimicrobium ferrooxidans DSM 10331
5 reactions and 3 genes.
The model file names no subsystems; reactions are grouped by the subsystem or pathway that their identifiers have in BiGG, VMH, KEGG or MetaCyc, so a group may be only a fragment of its pathway.

- Acetyl-CoA + Decanoyl CoA <=> 3-Oxododecanoyl-CoA + CoA in the cytosol. Acetyl CoA C acyltransferase  decanoyl CoA (EC 2.3.1.16), encoded by WP_015797735.1.
- Acetyl-CoA + Dodecanoyl CoA n C120CoA <=> 3-Oxotetradecanoyl-CoA + CoA in the cytosol. Acetyl CoA C acyltransferase  dodecanoyl CoA, encoded by WP_015797735.1.
- O2 + 2 2-Methylbutanoyl-CoA => 2 H2O + 2 Trans-2-Methylbut-2-enoyl-CoA in the cytosol. Acyl CoA dehydrogenase  2 methylbutnoyl CoA (EC 1.3.99.2), encoded by WP_015798171.1.
- NAD+ + Decanoyl CoA <=> Trans-Dec-2-enoyl-CoA + H+ + NADH in the cytosol. Acyl CoA dehydrogenase  decanoyl CoA (EC 1.1.1, 1.3.99.3), encoded by WP_015798928.1.
- NAD+ + Dodecanoyl CoA n C120CoA <=> H+ + NADH + Trans Dodec 2 enoyl CoA in the cytosol. Acyl CoA dehydrogenase  dodecanoyl CoA, encoded by WP_015798928.1.

Genes: WP_015797735.1, WP_015798171.1, WP_015798928.1